# Coenzyme metabolism > FMN/FAD biosynthesis > lumazine synthase (RibE)

Organism: Oryza sativa ssp. japonica
Source: MapMan bin assignment (PLAZA 5.0)

Genes assigned to this bin (1):
- LOC4336286 (6,7-dimethyl-8-ribityllumazine synthase, chloroplastic)

Identifier: 7.10.7
Parent bin: Coenzyme metabolism > FMN/FAD biosynthesis
